SapurV1A.0876s0040 targets
Salix purpurea, PlantRegMap

Method: promoter motif matches that lie in conserved elements or pass the FunTFBS conservation filter

Targets with a functional binding site (FunTFBS) (36):
SapurV1A.0923s0150, SapurV1A.0550s0270, SapurV1A.1240s0060, SapurV1A.1617s0030, SapurV1A.0045s0270, SapurV1A.0024s0410, SapurV1A.0810s0070, SapurV1A.1129s0050, SapurV1A.0280s0110, SapurV1A.0036s0880, SapurV1A.0136s0200, SapurV1A.1738s0010, SapurV1A.0170s0120, SapurV1A.0588s0020, SapurV1A.0397s0110, SapurV1A.0029s0460, SapurV1A.0326s0420, SapurV1A.2715s0020, SapurV1A.1657s0020, SapurV1A.2278s0020, SapurV1A.0101s0350, SapurV1A.0809s0010, SapurV1A.2426s0010, SapurV1A.0616s0110, SapurV1A.0779s0100,
SapurV1A.0079s0230, SapurV1A.0616s0120, SapurV1A.0124s0430, SapurV1A.0422s0240, SapurV1A.0840s0020, SapurV1A.2892s0010, SapurV1A.0962s0090, SapurV1A.1253s0160, SapurV1A.0452s0090, SapurV1A.0861s0090, SapurV1A.0319s0040

Targets with a motif in a conserved element (282):
SapurV1A.0456s0310, SapurV1A.1565s0010, SapurV1A.0021s0410, SapurV1A.1167s0070, SapurV1A.1794s0010, SapurV1A.0891s0010, SapurV1A.0106s0300, SapurV1A.0364s0210, SapurV1A.1605s0010, SapurV1A.0089s0320, SapurV1A.0281s0230, SapurV1A.0199s0300, SapurV1A.0765s0080, SapurV1A.2777s0030, SapurV1A.0719s0060, SapurV1A.0135s0570, SapurV1A.0614s0090, SapurV1A.1469s0060, SapurV1A.0179s0140, SapurV1A.4100s0010, SapurV1A.0476s0220, SapurV1A.0220s0060, SapurV1A.0130s0510, SapurV1A.0201s0240, SapurV1A.0021s0530,
SapurV1A.2746s0010, SapurV1A.0894s0190, SapurV1A.0220s0430, SapurV1A.0022s0150, SapurV1A.0676s0080, SapurV1A.0042s0660, SapurV1A.0106s0210, SapurV1A.1676s0050, SapurV1A.0473s0120, SapurV1A.1982s0020, SapurV1A.0003s0590, SapurV1A.1302s0020, SapurV1A.0072s0350, SapurV1A.2367s0010, SapurV1A.1463s0020, SapurV1A.0348s0210, SapurV1A.0224s0160, SapurV1A.1485s0060, SapurV1A.3708s0010, SapurV1A.1078s0100, SapurV1A.0699s0180, SapurV1A.0818s0020, SapurV1A.0793s0040, SapurV1A.3402s0010, SapurV1A.2063s0020,
SapurV1A.0477s0010, SapurV1A.3704s0020, SapurV1A.1328s0080, SapurV1A.0976s0090, SapurV1A.0016s0980, SapurV1A.0001s2500, SapurV1A.3734s0010, SapurV1A.1383s0050, SapurV1A.1566s0020, SapurV1A.0099s0270, SapurV1A.3061s0010, SapurV1A.0644s0140, SapurV1A.1013s0080, SapurV1A.0438s0160, SapurV1A.0189s0010, SapurV1A.0802s0170, SapurV1A.0448s0010, SapurV1A.1676s0020, SapurV1A.0697s0130, SapurV1A.0208s0270, SapurV1A.1092s0080, SapurV1A.0095s0170, SapurV1A.0293s0200, SapurV1A.0715s0040, SapurV1A.0405s0160,
SapurV1A.0459s0060, SapurV1A.0470s0210, SapurV1A.1457s0040, SapurV1A.0087s0010, SapurV1A.0162s0220, SapurV1A.0036s1010, SapurV1A.0265s0140, SapurV1A.0203s0130, SapurV1A.0029s0390, SapurV1A.0529s0190, SapurV1A.1526s0020, SapurV1A.2798s0010, SapurV1A.0010s0240, SapurV1A.0108s0150, SapurV1A.0621s0030, SapurV1A.0022s0550, SapurV1A.0095s0120, SapurV1A.0060s0710, SapurV1A.0450s0190, SapurV1A.0152s0510, SapurV1A.0060s0170, SapurV1A.1794s0020, SapurV1A.1414s0050, SapurV1A.3336s0010, SapurV1A.0329s0150,
SapurV1A.1146s0010, SapurV1A.0289s0180, SapurV1A.0270s0270, SapurV1A.0034s0670, SapurV1A.0016s0900, SapurV1A.0466s0150, SapurV1A.2169s0010, SapurV1A.0022s0140, SapurV1A.0096s0480, SapurV1A.0407s0210, SapurV1A.1212s0170, SapurV1A.0051s0240, SapurV1A.0135s0050, SapurV1A.0181s0160, SapurV1A.0962s0050, SapurV1A.2418s0010, SapurV1A.0608s0240, SapurV1A.2925s0010, SapurV1A.0117s0430, SapurV1A.0477s0260, SapurV1A.0039s0100, SapurV1A.0203s0060, SapurV1A.1243s0020, SapurV1A.0557s0120, SapurV1A.0183s0160,
SapurV1A.0741s0100, SapurV1A.0006s0620, SapurV1A.0338s0140, SapurV1A.1381s0060, SapurV1A.0141s0150, SapurV1A.0108s0330, SapurV1A.2846s0010, SapurV1A.1458s0040, SapurV1A.2618s0010, SapurV1A.0208s0050, SapurV1A.0263s0060, SapurV1A.1141s0050, SapurV1A.0185s0190, SapurV1A.0307s0220, SapurV1A.0013s0080, SapurV1A.0735s0150, SapurV1A.0715s0030, SapurV1A.0076s0320, SapurV1A.0141s0060, SapurV1A.0389s0180, SapurV1A.0825s0100, SapurV1A.2259s0030, SapurV1A.2944s0020, SapurV1A.0013s0990, SapurV1A.0593s0160,
SapurV1A.0025s0570, SapurV1A.0110s0050, SapurV1A.0080s0110, SapurV1A.1383s0020, SapurV1A.0210s0240, SapurV1A.0100s0240, SapurV1A.0006s0130, SapurV1A.0039s0210, SapurV1A.0105s0110, SapurV1A.0777s0070, SapurV1A.0054s0630, SapurV1A.0368s0370, SapurV1A.0429s0130, SapurV1A.0015s0960, SapurV1A.0086s0600, SapurV1A.0846s0100, SapurV1A.0145s0360, SapurV1A.0694s0010, SapurV1A.2197s0050, SapurV1A.1481s0060, SapurV1A.0010s0900, SapurV1A.0625s0040, SapurV1A.0821s0150, SapurV1A.0348s0200, SapurV1A.0422s0050,
SapurV1A.0288s0150, SapurV1A.0088s0190, SapurV1A.0363s0020, SapurV1A.0444s0230, SapurV1A.0342s0170, SapurV1A.0023s0750, SapurV1A.0088s0680, SapurV1A.0026s0290, SapurV1A.0231s0300, SapurV1A.0183s0150, SapurV1A.0149s0440, SapurV1A.0443s0100, SapurV1A.3733s0010, SapurV1A.1742s0030, SapurV1A.0001s1960, SapurV1A.0450s0210, SapurV1A.0086s0280, SapurV1A.0669s0100, SapurV1A.0175s0050, SapurV1A.0033s0160, SapurV1A.0281s0130, SapurV1A.0575s0050, SapurV1A.0234s0030, SapurV1A.0029s0600, SapurV1A.1647s0010,
SapurV1A.0613s0050, SapurV1A.0216s0210, SapurV1A.0015s0900, SapurV1A.0264s0140, SapurV1A.0401s0050, SapurV1A.0038s0620, SapurV1A.0311s0090, SapurV1A.2822s0010, SapurV1A.1557s0040, SapurV1A.1660s0020, SapurV1A.0352s0030, SapurV1A.0162s0320, SapurV1A.0273s0110, SapurV1A.0805s0190, SapurV1A.0802s0160, SapurV1A.0672s0140, SapurV1A.0012s0530, SapurV1A.0361s0130, SapurV1A.0017s0270, SapurV1A.0806s0270, SapurV1A.1070s0190, SapurV1A.1898s0010, SapurV1A.0956s0060, SapurV1A.0575s0100, SapurV1A.0063s0140,
SapurV1A.0173s0230, SapurV1A.0804s0080, SapurV1A.0890s0140, SapurV1A.0164s0260, SapurV1A.0099s0240, SapurV1A.0774s0080, SapurV1A.0061s0720, SapurV1A.0171s0420, SapurV1A.0280s0010, SapurV1A.0021s0590, SapurV1A.1794s0030, SapurV1A.0348s0320, SapurV1A.0842s0140, SapurV1A.0803s0120, SapurV1A.0322s0050, SapurV1A.0817s0100, SapurV1A.1156s0130, SapurV1A.0299s0200, SapurV1A.0042s0730, SapurV1A.1386s0010, SapurV1A.0067s0070, SapurV1A.1443s0020, SapurV1A.0176s0230, SapurV1A.0946s0060, SapurV1A.0227s0170,
SapurV1A.1416s0010, SapurV1A.1134s0070, SapurV1A.0185s0180, SapurV1A.0199s0070, SapurV1A.0213s0350, SapurV1A.0051s0640, SapurV1A.1916s0060, SapurV1A.1381s0050, SapurV1A.0114s0250, SapurV1A.0288s0210, SapurV1A.0365s0200, SapurV1A.0108s0130, SapurV1A.0532s0150, SapurV1A.0022s0230, SapurV1A.0487s0020, SapurV1A.0218s0010, SapurV1A.0021s0370, SapurV1A.3208s0030, SapurV1A.0005s1130, SapurV1A.0263s0390, SapurV1A.0407s0150, SapurV1A.0717s0070, SapurV1A.0128s0100, SapurV1A.1610s0090, SapurV1A.0364s0230,
SapurV1A.0367s0020, SapurV1A.0015s0990, SapurV1A.0928s0060, SapurV1A.1086s0120, SapurV1A.0129s0270, SapurV1A.0182s0260, SapurV1A.0203s0150
